Organism: Davidia involucrata
Source: MapMan bin assignment (PLAZA 5.0)

Genes assigned to this bin (3):
- Dinv19241
- Dinv43034
- Dinv19240

MapMan bin: Cell cycle organisation > cytokinesis > preprophase microtubule organization > microtubule orientation regulator (CLASP)
Identifier: 13.4.1.4
Parent bin: Cell cycle organisation > cytokinesis > preprophase microtubule organization
